Organism: Desulfurispirillum indicum S5. Proteins placed by automatic annotation (unreviewed entries).

Other members. Genes: lspA (Selin_0017, E6W498), lspA (Selin_1524, E6W790)

Pathway: lipoprotein biosynthesis (signal peptide cleavage) (protein modification) in Desulfurispirillum indicum S5.
